# Vesicle trafficking > post-Golgi trafficking > vesicle tethering > RAB5-RAB7-dependent pathway > MON1-CCZ1 RAB7 nucleotide exchange factor complex > component CCZ1

Organism: Malus domestica
Source: MapMan bin assignment (PLAZA 5.0)

Genes assigned to this bin (2):
- MD16G1016000
- MD13G1018100

Identifier: 22.3.4.5.5.2
Parent bin: Vesicle trafficking > post-Golgi trafficking > vesicle tethering > RAB5-RAB7-dependent pathway > MON1-CCZ1 RAB7 nucleotide exchange factor complex
